L-threonine degradation via oxydo-reductase pathway in Humibacter ginsenosidimutans

Class: Amino-acid degradation. Proteins placed by automatic annotation (unreviewed entries).

Sub-pathway: glycine from L-threonine
Step 2 of 2: glycine C-acetyltransferase (EC 2.3.1.29). Genes: kbl (FPZ11_11920, A0A5B8M6G7)
  glycine + acetyl-CoA = (2S)-2-amino-3-oxobutanoate + CoA [RHEA:20736]
